Organism: Eucalyptus grandis
Source: MapMan bin assignment (MapMan 3, Phytozome 201)

Genes assigned to this bin (5):
- EUGRSUZ_G01034
- LOC104421865 (NADPH:quinone oxidoreductase)
- LOC104424955 (prohibitin-1, mitochondrial)
- LOC104441043 (prohibitin-1, mitochondrial)
- LOC104452944 (NADPH:quinone oxidoreductase)

Further genes annotated to more specific terms (2):
LOC104449011 XM_030638496.1

MapMan bin: mitochondrial electron transport / ATP synthesis > NADH-DH > complex I
Identifier: 9.1.1
Parent bin: mitochondrial electron transport / ATP synthesis > NADH-DH
Child terms with annotated genes: mitochondrial electron transport / ATP synthesis > NADH-DH > complex I > carbonic anhydrase (2)
